Organism: Saccharum spontaneum
Source: MapMan bin assignment (PLAZA 5.0)

Genes assigned to this bin (4):
Sspon.03G0002150-1A, Sspon.03G0002150-1T, Sspon.03G0002150-3D, Sspon.07G0030860-2D

MapMan bin: Vesicle trafficking > exocytic trafficking > secretory vesicle trafficking > ECHIDNA-YIP trafficking complex > component YIP4
Identifier: 22.5.3.2.2
Parent bin: Vesicle trafficking > exocytic trafficking > secretory vesicle trafficking > ECHIDNA-YIP trafficking complex
